Hydrogen sulfide biosynthesis in Thiocapsa rosea

Class: Sulfur metabolism. Proteins placed by automatic annotation (unreviewed entries).

Sub-pathway: sulfite from sulfate
Step 1 of 3: sulfate adenylyltransferase (EC 2.7.7.4). Genes: cysD (BDD21_1008, A0A495V2U2), cysD (BDD21_4743, A0A495VD28), sat (BDD21_3970, A0A495VDJ5)
  sulfate + ATP + H(+) = adenosine 5'-phosphosulfate + diphosphate [RHEA:18133]
Step 1 of 3: sulfate adenylyltransferase (EC 2.7.7.4); adenylyl-sulfate kinase (EC 2.7.1.25). Genes: cysC (BDD21_1007, A0A495V4X0), cysC (BDD21_4742, A0A495VF14)
  sulfate + ATP + H(+) = adenosine 5'-phosphosulfate + diphosphate [RHEA:18133]
  adenosine 5'-phosphosulfate + ATP = 3'-phosphoadenylyl sulfate + ADP + H(+) [RHEA:24152]
Step 2 of 3: adenylyl-sulfate kinase (EC 2.7.1.25). Genes: cysC (BDD21_3988, A0A495VDG2)
  adenosine 5'-phosphosulfate + ATP = 3'-phosphoadenylyl sulfate + ADP + H(+) [RHEA:24152]
Step 3 of 3: phosphoadenylyl-sulfate reductase (thioredoxin) (EC 1.8.4.8). Genes: cysH (BDD21_3861, A0A495VAE2), cysH (BDD21_4712, A0A495VEX8)
  [thioredoxin]-disulfide + sulfite + adenosine 3',5'-bisphosphate + 2 H(+) = [thioredoxin]-dithiol + 3'-phosphoadenylyl sulfate [RHEA:11724]

Sub-pathway: hydrogen sulfide from sulfite (NADPH route)
Step 1 of 1: assimilatory sulfite reductase (NADPH) (EC 1.8.1.2). Genes: BDD21_3863 (A0A495VAP4), cysI (BDD21_3862, A0A495VCK3)
  hydrogen sulfide + 3 NADP(+) + 3 H2O = sulfite + 3 NADPH + 4 H(+) [RHEA:13801]
